Valine, leucine and isoleucine biosynthesis - Mycolicibacterium mucogenicum
KEGG pathway mmuc00290
Organism: Mycolicibacterium mucogenicum (Prokaryotes > Bacteria > Actinomycetota > Mycolicibacterium)
Projected from a reference pathway through KEGG orthologs, so not all of it need apply to this organism.
Only part of this genome's gene assignments is listed here.
Class: Metabolism > Amino acid metabolism

Valine/isoleucine biosynthesis, pyruvate => valine / 2-oxobutanoate => isoleucine (module M00019, complete in this genome):
1. Pyruvate => (S)-2-Acetolactate. (S)-2-Acetolactate + CO2 <=> 2 Pyruvate (R00226, EC 2.2.1.6). Catalysed by acetolactate synthase I/II/III large subunit: C1S78_010585; acetolactate synthase I/III small subunit: ilvN (C1S78_010590).
2. (S)-2-Acetolactate <=> 3-Hydroxy-3-methyl-2-oxobutanoic acid (R05071, EC 1.1.1.86). Catalysed by ketol-acid reductoisomerase: ilvC (C1S78_010595).
3. 3-Hydroxy-3-methyl-2-oxobutanoic acid <=> (R)-2,3-Dihydroxy-3-methylbutanoate. (R)-2,3-Dihydroxy-3-methylbutanoate + NADP+ <=> 3-Hydroxy-3-methyl-2-oxobutanoic acid + NADPH + H+ (R04440, EC 1.1.1.86). Catalysed by ketol-acid reductoisomerase: ilvC.
* Alternative to steps 2-3: (S)-2-Acetolactate => (R)-2,3-Dihydroxy-3-methylbutanoate. (R)-2,3-Dihydroxy-3-methylbutanoate + NADP+ <=> (S)-2-Acetolactate + NADPH + H+ (R04439, EC 1.1.1.86). Catalysed by ketol-acid reductoisomerase: ilvC.
4. (R)-2,3-Dihydroxy-3-methylbutanoate => 3-Methyl-2-oxobutanoic acid. (R)-2,3-Dihydroxy-3-methylbutanoate <=> 3-Methyl-2-oxobutanoic acid + H2O (R04441, EC 4.2.1.9). Catalysed by dihydroxy-acid dehydratase: ilvD (C1S78_000795), ilvD (C1S78_028645).
5. 3-Methyl-2-oxobutanoic acid => L-Valine. L-Valine + 2-Oxoglutarate <=> 3-Methyl-2-oxobutanoic acid + L-Glutamate (R01214, EC 2.6.1.42). Catalysed by branched-chain amino acid aminotransferase: C1S78_009525.
6. New starting compound: 2-Oxobutanoate => (S)-2-Aceto-2-hydroxybutanoate. Pyruvate + 2-Oxobutanoate <=> (S)-2-Aceto-2-hydroxybutanoate + CO2 (R08648, EC 2.2.1.6). Catalysed by acetolactate synthase I/II/III large subunit: C1S78_010585; acetolactate synthase I/III small subunit: ilvN.
7. (S)-2-Aceto-2-hydroxybutanoate <=> (R)-3-Hydroxy-3-methyl-2-oxopentanoate (R05069, EC 1.1.1.86). Catalysed by ketol-acid reductoisomerase: ilvC.
8. (R)-3-Hydroxy-3-methyl-2-oxopentanoate <=> (R)-2,3-Dihydroxy-3-methylpentanoate. (R)-2,3-Dihydroxy-3-methylpentanoate + NADP+ <=> (R)-3-Hydroxy-3-methyl-2-oxopentanoate + NADPH + H+ (R05068, EC 1.1.1.86). Catalysed by ketol-acid reductoisomerase: ilvC.
9. (R)-2,3-Dihydroxy-3-methylpentanoate => (S)-3-Methyl-2-oxopentanoic acid. (R)-2,3-Dihydroxy-3-methylpentanoate <=> (S)-3-Methyl-2-oxopentanoic acid + H2O (R05070, EC 4.2.1.9). Catalysed by dihydroxy-acid dehydratase: ilvD.
10. (S)-3-Methyl-2-oxopentanoic acid => L-Isoleucine. L-Isoleucine + 2-Oxoglutarate <=> (S)-3-Methyl-2-oxopentanoic acid + L-Glutamate (R02199, EC 2.6.1.42). Catalysed by branched-chain amino acid aminotransferase: C1S78_009525.

Leucine biosynthesis, 2-oxoisovalerate => 2-oxoisocaproate (module M00432, complete in this genome):
1. 3-Methyl-2-oxobutanoic acid + Acetyl-CoA => alpha-Isopropylmalate. Reaction R01213.
2. alpha-Isopropylmalate <=> (2R,3S)-3-Isopropylmalate. alpha-Isopropylmalate <=> 2-Isopropylmaleate + H2O (R03968, EC 4.2.1.33). Catalysed by 3-isopropylmalate/(R)-2-methylmalate dehydratase large subunit: C1S78_008175, leuC (C1S78_010725). Then: (2R,3S)-3-Isopropylmalate <=> 2-Isopropylmaleate + H2O (R04001, EC 4.2.1.33). Catalysed by 3-isopropylmalate/(R)-2-methylmalate dehydratase large subunit: C1S78_008175, leuC.
3. (2R,3S)-3-Isopropylmalate => 4-Methyl-2-oxopentanoate. Reaction R04426 then R01652.

Further reactions:
* L-Threonine => 2-Oxobutanoate. L-Threonine <=> 2-Oxobutanoate + Ammonia (R00996, EC 4.3.1.19). Catalysed by threonine dehydratase: ilvA (C1S78_017250).
* (R)-2-Methylmalate => 2-Methylmaleate. (R)-2-Methylmalate <=> 2-Methylmaleate + H2O (R03896, EC 4.2.1.35). Catalysed by 3-isopropylmalate/(R)-2-methylmalate dehydratase large subunit: C1S78_008175, leuC.
* 2-Methylmaleate => D-erythro-3-Methylmalate. 2-Methylmaleate + H2O <=> D-erythro-3-Methylmalate (R03898, EC 4.2.1.35). Catalysed by 3-isopropylmalate/(R)-2-methylmalate dehydratase large subunit: C1S78_008175, leuC.
* 3-Methyl-2-oxobutanoic acid <=> L-Valine. L-Valine + Pyruvate <=> 3-Methyl-2-oxobutanoic acid + L-Alanine (R01215, EC 2.6.1.66). Catalysed by alanine-synthesizing transaminase: C1S78_001930.
* L-Leucine <=> 4-Methyl-2-oxopentanoate. L-Leucine + 2-Oxoglutarate <=> 4-Methyl-2-oxopentanoate + L-Glutamate (R01090, EC 2.6.1.42). Catalysed by branched-chain amino acid aminotransferase: C1S78_009525.

Modules complete in this genome:
* Valine/isoleucine biosynthesis, pyruvate => valine / 2-oxobutanoate => isoleucine (M00019)
* Isoleucine biosynthesis, threonine => 2-oxobutanoate => isoleucine (M00570)
* Leucine biosynthesis, 2-oxoisovalerate => 2-oxoisocaproate (M00432)
